Tetrahydrofolate biosynthesis in Xenopus laevis

Class: Cofactor biosynthesis. Proteins placed by automatic annotation (unreviewed entries).

Sub-pathway: 5,6,7,8-tetrahydrofolate from 7,8-dihydrofolate
Step 1 of 1: dihydrofolate reductase (EC 1.5.1.3). Genes: dhfr.L (Q5U543)
  (6S)-5,6,7,8-tetrahydrofolate + NADP(+) = 7,8-dihydrofolate + NADPH + H(+) [RHEA:15009]
